Pathway: Bacterial chemotaxis - Burkholderia gladioli ATCC 10248
KEGG pathway bgo02030
Organism: Burkholderia gladioli ATCC 10248 (Prokaryotes > Bacteria > Betaproteobacteria > Burkholderia)
Projected from a reference pathway through KEGG orthologs, so not all of it need apply to this organism.
Class: Cellular Processes > Cell motility

[Interactions and regulation (reference wiring, genes placed by orthology)]
  BM43_1592 [cheA]/BM43_724 [cheA] activates cheY/BM43_1591 [cheY]/BM43_720 [cheY], BM43_1597 [cheB]/BM43_6380 [cheB] and BM43_7126 [cheV] by phosphorylation.
  BM43_1597 [cheB]/BM43_6380 [cheB] activates and inhibits BM43_7130 [mcp] group (BM43_7130 [mcp], BM43_1563 [mcp], BM43_2839 [mcp], BM43_4813 [mcp], BM43_5186 [mcp], BM43_6077 [mcp], BM43_2983 [mcp], BM43_3934 [mcp], BM43_4395 [mcp], BM43_4417 [mcp], BM43_4428 [mcp], BM43_5082 [mcp], BM43_7022 [mcp], BM43_4465 [mcp], BM43_1594 [tsr], BM43_5634 [tsr], BM43_4835 [tsr], BM43_6178 [tsr]) and aer by demethylation.
  aer activates the complex of BM43_1593 [cheW] + BM43_1592 [cheA]/BM43_724 [cheA].
  BM43_7130 [mcp] group activates the complex of BM43_1593 [cheW] + BM43_1592 [cheA]/BM43_724 [cheA].
  cheY/BM43_1591 [cheY]/BM43_720 [cheY] acts indirectly on the complex of fliN + fliM + fliG.
  The complex of fliN + fliM + fliG acts indirectly on the complex of motA + motB.
  BM43_1596 [cheD] activates BM43_7130 [mcp] group and aer.
  BM43_1595 [cheR]/BM43_6381 [cheR] activates and inhibits BM43_7130 [mcp] group and aer by methylation.
  BM43_1599 [cheZ] inhibits cheY/BM43_1591 [cheY]/BM43_720 [cheY] by dephosphorylation.
  fliN inhibits cheY/BM43_1591 [cheY]/BM43_720 [cheY] by dephosphorylation.
  D-Ribose activates BM43_3453 [rbsB] group (BM43_3453 [rbsB], BM43_2731 [rbsB], BM43_6476 [rbsB], BM43_6218 [rbsB], BM43_6852 [rbsB], BM43_5629 [rbsB], BM43_4446 [rbsB], BM43_3247 [rbsB]).
  Dipeptide activates BM43_1269 [dppA]/BM43_1135 [dppA]/BM43_4328 [dppA].
  Serine activates BM43_1594 [tsr] group (BM43_1594 [tsr], BM43_5634 [tsr], BM43_4835 [tsr], BM43_6178 [tsr]).
  BM43_1594 [tsr] group activates the complex of BM43_1593 [cheW] + BM43_1592 [cheA]/BM43_724 [cheA].

[Genes]
  BM43_7130: methyl-accepting chemotaxis (MCP) signaling domain protein [K03406]
  BM43_1563: methyl-accepting chemotaxis (MCP) signaling domain protein [K03406]
  BM43_2839: methyl-accepting chemotaxis (MCP) signaling domain protein [K03406]
  BM43_4813: methyl-accepting chemotaxis (MCP) signaling domain protein [K03406]
  BM43_5186: methyl-accepting chemotaxis (MCP) signaling domain protein [K03406]
  BM43_6077: methyl-accepting chemotaxis (MCP) signaling domain protein [K03406]
  BM43_2983: methyl-accepting chemotaxis (MCP) signaling domain protein [K03406]
  BM43_3934: methyl-accepting chemotaxis (MCP) signaling domain protein [K03406]
  BM43_4395: methyl-accepting chemotaxis (MCP) signaling domain protein [K03406]
  BM43_4417: hypothetical protein [K03406]
  BM43_4428: methyl-accepting chemotaxis (MCP) signaling domain protein [K03406]
  BM43_5082: methyl-accepting chemotaxis (MCP) signaling domain protein [K03406]
  BM43_7022: hypothetical protein [K03406]
  BM43_4465: hypothetical protein [K03406]
  BM43_1594: hypothetical protein [K05874]
  BM43_5634: methyl-accepting chemotaxis (MCP) signaling domain protein [K05874]
  BM43_4835: methyl-accepting chemotaxis (MCP) signaling domain protein [K05874]
  BM43_6178: hypothetical protein [K05874]
  aer (BM43_7254): aerotaxis receptor [K03776]
  BM43_3453: periplasmic binding s and sugar binding domain of LacI family protein [K10439]
  BM43_2731: periplasmic binding domain protein [K10439]
  BM43_6476: ABC sugar (Ribose) transporter, periplasmic substrate-binding subunit [K10439]
  BM43_6218: sugar ABC transporter, periplasmic sugar-binding protein [K10439]
  BM43_6852: periplasmic binding s and sugar binding domain of LacI family protein [K10439]
  BM43_5629: periplasmic binding s and sugar binding domain of LacI family protein [K10439]
  BM43_4446: periplasmic binding s and sugar binding domain of LacI family protein [K10439]
  BM43_3247: periplasmic binding s and sugar binding domain of LacI family protein [K10439]
  BM43_1269: bacterial extracellular solute-binding s, 5 Middle family protein [K12368]
  BM43_1135: bacterial extracellular solute-binding s, 5 Middle family protein [K12368]
  BM43_4328: bacterial extracellular solute-binding s, 5 Middle family protein [K12368]
  BM43_1592: signal transducing histidine kinase, homodimeric domain protein [K03407; EC 2.7.13.3]
  BM43_724: HAMP domain protein [K03407; EC 2.7.13.3]
  BM43_1593: cheW-like domain protein [K03408]
  BM43_1591: response regulator [K03413]
  cheY (BM43_1598): chemotaxis protein CheY [K03413]
  BM43_720: response regulator [K03413]
  BM43_1599: chemotaxis phosphatase, CheZ family protein [K03414]
  BM43_1597: cheB methylesterase family protein [K03412; EC 3.1.1.61, 3.5.1.44]
  BM43_6380: cheB methylesterase family protein [K03412; EC 3.1.1.61, 3.5.1.44]
  BM43_7126: response regulator [K03415]
  BM43_1596: cheD chemotactic sensory transduction family protein [K03411; EC 3.5.1.44]
  BM43_1595: cheR methyltransferase, all-alpha domain protein [K00575; EC 2.1.1.80]
  BM43_6381: cheR methyltransferase, all-alpha domain protein [K00575; EC 2.1.1.80]
  fliG (BM43_1287): flagellar motor switch protein FliG [K02410]
  fliM (BM43_1424): flagellar motor switch protein FliM [K02416]
  fliN (BM43_1423): flagellar motor switch protein FliN [K02417]
  motA (BM43_1589): flagellar motor stator protein MotA [K02556]
  motA (BM43_5672): flagellar motor stator protein MotA [K02556]
  motB (BM43_1590): motility protein B [K02557]
  motB (BM43_5673): motility protein B [K02557]
